One subsystem of EMBL GEMs Schleiferia thermophila str Yellowstone, a genome-scale metabolic model of Schleiferia thermophila str Yellowstone: 11 reactions and 9 genes.
The model file names no subsystems; reactions are grouped by the subsystem or pathway that their identifiers have in BiGG, VMH, KEGG or MetaCyc, so a group may be only a fragment of its pathway.

1. Aspartate kinase, EC 2.7.2.4
   L-Aspartate + ATP <-> 4-Phospho-L-aspartate + ADP  (cytosol)
   Genes: WP_037357397.1

2. Aspartate-semialdehyde dehydrogenase, EC 1.2.1.11
   L-Aspartate 4-semialdehyde + NADP+ + Phosphate <-> 4-Phospho-L-aspartate + H+ + NADPH  (cytosol)
   Genes: WP_037356705.1

3. L-allo-threonine dehydrogenase, EC 1.1.1.381
   L-Allo-threonine + NADP+ <-> L-2-Amino-3-oxobutanoate + H+ + NADPH  (cytosol)
   Genes: WP_037359828.1

4. Homoserine dehydrogenase (NADPH), EC 1.1.1.3
   L-Homoserine + NADP+ <-> L-Aspartate 4-semialdehyde + H+ + NADPH  (cytosol)

5. Dihydrodipicolinate synthase
   L-Aspartate 4-semialdehyde + Pyruvate -> 2,3-Dihydrodipicolinate + H+ + 2 H2O  (cytosol)
   Genes: WP_037355954.1

6. Dihydrodipicolinate reductase (NADPH), EC 1.3.1.26
   2,3-Dihydrodipicolinate + H+ + NADPH -> NADP+ + 2,3,4,5-Tetrahydrodipicolinate  (cytosol)
   Genes: WP_037358809.1

7. Tetrahydrodipicolinate succinylase, EC 2.3.1.117
   H2O + Succinyl-CoA + 2,3,4,5-Tetrahydrodipicolinate -> CoA + N-Succinyl-2-L-amino-6-oxoheptanedioate  (cytosol)
   Genes: WP_037356779.1 or WP_037358943.1

8. Succinyldiaminopimelate transaminase, EC 2.6.1.17
   2-Oxoglutarate + N-Succinyl-LL-2,6-diaminoheptanedioate <-> L-Glutamate + N-Succinyl-2-L-amino-6-oxoheptanedioate  (cytosol)

9. Succinyl-diaminopimelate desuccinylase, EC 3.5.1.18
   H2O + N-Succinyl-LL-2,6-diaminoheptanedioate -> LL-2,6-Diaminoheptanedioate + Succinate  (cytosol)

10. Diaminopimelate epimerase, EC 5.1.1.7
   LL-2,6-Diaminoheptanedioate <-> Meso-2,6-Diaminoheptanedioate  (cytosol)
   Genes: WP_037358977.1

11. Diaminopimelate decarboxylase, EC 4.1.1.20
   Meso-2,6-Diaminoheptanedioate + H+ -> CO2 + L-Lysine  (cytosol)
   Genes: WP_037357393.1

Subsystem: Threonine and Lysine Metabolism